Organism: Cardamine hirsuta
Source: MapMan bin assignment (PLAZA 5.0)

Genes assigned to this bin (5):
CARHR280110, CARHR246000, CARHR157140, CARHR005210, CARHR277000

MapMan bin: Protein homeostasis > ubiquitin-proteasome system > ubiquitin-fold protein conjugation > Cullin-based ubiquitylation complexes > CUL3-BTB E3 ubiquitin ligase complexes > BTB/POZ substrate adaptor activities > substate adaptor (BT)
Identifier: 19.2.2.8.2.2.4
Parent bin: Protein homeostasis > ubiquitin-proteasome system > ubiquitin-fold protein conjugation > Cullin-based ubiquitylation complexes > CUL3-BTB E3 ubiquitin ligase complexes > BTB/POZ substrate adaptor activities
